EMBL GEMs Streptomyces autolyticus CGMCC0516: Redox Metabolism
Organism: Streptomyces autolyticus CGMCC0516
7 reactions and 9 genes.
The model file names no subsystems; reactions are grouped by the subsystem or pathway that their identifiers have in BiGG, VMH, KEGG or MetaCyc, so a group may be only a fragment of its pathway.

reaction | equation | compartment | EC | gene rule | PMID
BMNMSHS | Mycothiol (reduced) + Bimane -> 2 H+ + Bimane conjugated mycothiol (mtb) | cytosol | - | - | -
CIGAMS: Cys-1D-myo-inositol 2-deoxy-D-glucopyranoside synthase | ATP + L-Cysteine + 1D-myo-inositol 2-deoxy-D-glucopyranoside -> AMP + 2 H+ + Diphosphate + Cys-1D-myo-inositol 2-deoxy-D-glucopyranoside | cytosol | - | WP_069869011.1 | -
FCOAH2: Formyl coa hydrolase | Formyl-CoA + H2O -> CoA + Formate + H+ | cytosol | 3.1.2.10 | WP_079260184.1 | -
MYCTR | NADP+ + 2 Mycothiol (reduced) <-> H+ + NADPH + Mycothiol (oxidized - dimer) | cytosol | - | WP_079260274.1 | -
MYCTR2 | Oxidized glutathione + 2 Mycothiol (reduced) <-> 2 Reduced glutathione + Mycothiol (oxidized - dimer) | cytosol | - | WP_079260274.1 | -
PRDX: Peroxidase (multiple substrates) | Hydrogen peroxide + Methanol -> Formaldehyde + 2 H2O | cytosol | 1.11.1.7 | WP_079259759.1 | -
ALDD1: Aldehyde dehydrogenase  formaldehyde  NAD | Formaldehyde + H2O + NAD+ -> Formate + 2 H+ + NADH | cytosol | 1.2.1.46 | WP_069860517.1 or WP_069860907.1 or WP_069867252.1 or WP_079257835.1 or WP_079258066.1 | -

Genes: WP_069860517.1, WP_069860907.1, WP_069867252.1, WP_079257835.1, WP_079258066.1, WP_069869011.1, WP_079260184.1, WP_079260274.1, WP_079259759.1